Glutathione biosynthesis in Candidatus Enterovibrio escicola

Class: Sulfur metabolism. Proteins placed by automatic annotation (unreviewed entries).

Sub-pathway: glutathione from L-cysteine and L-glutamate
Step 1 of 2: glutamate--cysteine ligase (EC 6.3.2.2). Genes: gshA (BTN49_0621, A0A2A5T682)
  L-cysteine + L-glutamate + ATP = gamma-L-glutamyl-L-cysteine + ADP + phosphate + H(+) [RHEA:13285]
Step 2 of 2: glutathione synthase (EC 6.3.2.3). Genes: gshB (BTN49_1994, A0A2A5T2L5)
  gamma-L-glutamyl-L-cysteine + glycine + ATP = glutathione + ADP + phosphate + H(+) [RHEA:13557]
